EMBL GEMs Arthrobacter enclensis NIO 1008, a genome-scale metabolic model of Arthrobacter enclensis NIO 1008: subsystems with one or two reactions
The model file names no subsystems; reactions are grouped by the subsystem or pathway that their identifiers have in BiGG, VMH, KEGG or MetaCyc, so a group may be only a fragment of its pathway.

- Coenzyme A + 3-Oxoadipyl-CoA → Acetyl-CoA + Succinyl-CoA in the cytosol. 3-oxoadipyl-CoA thiolase (EC 2.3.1.174), encoded by WP_058266232.1 or WP_058267282.1 or WP_058269603.1 or WP_058269607.1.
Subsystem: Benzoate degradation

- 4-Aminobutanal + H2O + Nicotinamide adenine dinucleotide phosphate → 4-Aminobutanoate + 2 H+ + Nicotinamide adenine dinucleotide phosphate - reduced in the cytosol. 4-Aminobutyraldehyde:NAD+ oxidoreductase (EC 1.2.1.3), encoded by WP_058266420.1.
Subsystem: Urea cycle and metabolism of amino groups

- N-Acetyl-D-glucosamine 6-phosphate ⇌ N-Acetyl-D-glucosamine 1-phosphate in the cytosol. Phosphoacetylglucosamine mutase (EC 5.4.2.3), encoded by WP_058266548.1.
Subsystem: Aminosugars metabolism

- DAMP + DATP ⇌ 2 DADP in the cytosol. Adenylate kinase (d form), encoded by WP_015937836.1.
- ATP + H+ + Sulfate → Adenosine 5'-phosphosulfate + Diphosphate in the cytosol. Sulfate adenylyltransferase (EC 2.7.7.4), encoded by WP_058266392.1 and WP_058266393.1.
Subsystem: Nucleotides

- 5-amino-1-(5-phospho-D-ribosyl)imidazole + H2O → 4-Amino-5-hydroxymethyl-2-methylpyrimidine + Glycolaldehyde + 0.5 O2 + Phosphate in the cytosol. 4 amino 5 hydroxymethyl 2 methylpyrimidine synthetase, encoded by WP_058266891.1.
Subsystem: Coenzymes and prosthetic groups

- 5-amino-1-(5-phospho-D-ribosyl)imidazole + CO2 ⇌ 5-amino-1-(5-phospho-D-ribosyl)imidazole-4-carboxylate + H+ in the cytosol. Phosphoribosylaminoimidazole carboxylase (EC 4.1.1.21), encoded by (WP_058268683.1 and WP_074446984.1) or (WP_058268819.1 and WP_074446984.1).
Subsystem: IMP Biosynthesis

- Allantoin [extracellular space] + H+ [extracellular space] ⇌ Allantoin [cytosol] + H+ [cytosol]. Allantoin transport in via proton symport, encoded by WP_058266910.1.
- ATP + IDP → ADP + ITP in the cytosol. Nucleoside diphosphate kinase  ATPIDP (EC 2.7.4.6), encoded by WP_058267530.1.
Subsystem: Purine metabolism

- 2-Demethylmenaquinone 8 + S-Adenosyl-L-methionine + H+ → S-Adenosyl-L-homocysteine + Menaquinol 8 in the cytosol. S-adenosylmethione:2-demthylmenaquinone methyltransferase (menaquinone 8), encoded by WP_074446905.1.
Subsystem: Ubiquinone Biosynthesis

- 199 H2O + Amylose (n=300 repeat units, alpha-1,4-glc) → 100 D-Glucose + 100 Maltose in the extracellular space. Amylose hydrolysis by alpha-1,4-amylase, encoded by WP_058268775.1.
Subsystem: Starch metabolism

- Beta-Alanine + Pyruvate ⇌ L-Alanine + Malonate semialdehyde in the cytosol. B alanine pyruvate aminotransferase (EC 2.6.1.18), no gene assigned.
Subsystem: beta-Alanine metabolism

- Betaine aldehyde + H2O + Nicotinamide adenine dinucleotide → Glycine betaine + 2 H+ + Nicotinamide adenine dinucleotide - reduced in the cytosol. Betaine-aldehyde dehydrogenase (EC 1.2.1.8), encoded by WP_058268033.1 or WP_058269788.1.
- Glycine + H+ + Lipoylprotein → CO2 + S Aminomethyldihydrolipoylprotein in the cytosol. Glycine-cleavage complex (EC 1.4.4.2), encoded by WP_058269740.1.
Subsystem: Glycine, serine and threonine metabolism

- Betaine aldehyde + H2O + Nicotinamide adenine dinucleotide phosphate → Glycine betaine + 2 H+ + Nicotinamide adenine dinucleotide phosphate - reduced in the cytosol. Betaine-aldehyde dehydrogenase (EC 1.2.1.8), encoded by WP_058268033.1 or WP_058269788.1.
Subsystem: Alternate Carbon and Nitrogen source, Amines and Polyamines Metabolism

- Nicotinamide adenine dinucleotide + R R 2 3 Butanediol ⇌ H+ + Nicotinamide adenine dinucleotide - reduced + R Acetoin in the cytosol. R R  butanediol dehydrogenase (EC 1.1.1.4), encoded by WP_058268564.1.
- CO2 + H2O ⇌ H+ + Bicarbonate in the cytosol. HCO3 equilibration reaction (EC 4.2.1.1), encoded by WP_058267270.1 or WP_058268677.1 (can also be spontaneous).
Subsystem: Butanoate metabolism

- O2 + Catechol → 2-Hydroxymuconate semialdehyde in the cytosol. Catechol 2 3 dioxygenase (EC 1.13.11.2), encoded by WP_058267890.1.
- H2O + 2-Hydroxymuconate semialdehyde → Formate + 2 H+ + 2-Oxopent-4-enoate in the cytosol. 2 hydroxymuconic semi aldehyde (EC 3.7.1.9), encoded by WP_082642015.1.
Subsystem: Aromatic Compounds Degradation, Toluene Pathway

- Choline + Nicotinamide adenine dinucleotide → Betaine aldehyde + H+ + Nicotinamide adenine dinucleotide - reduced in the cytosol. Choline dehydrogenase (EC 1.1.1.1), encoded by WP_058268034.1.
Subsystem: Other Amino Acid Metabolism

- 2-Dehydro-3-deoxy-D-gluconate [extracellular space] + H+ [extracellular space] ⇌ 2-Dehydro-3-deoxy-D-gluconate [cytosol] + H+ [cytosol]. 2-dehydro-3-deoxy-D-gluconate transport via proton symport, reversible, no gene assigned.
- H+ [extracellular space] + D-Sorbitol [extracellular space] → H+ [cytosol] + D-Sorbitol [cytosol]. D sorbitol transport in via proton symport, encoded by WP_058268843.1.
Subsystem: Secondary transporters

- (S)-Dihydroorotate + Menaquinone 6 ⇌ Orotate + Menaquinol 6 in the cytosol. DHORD3 (EC 1.3.3.1), encoded by WP_058267369.1.
Subsystem: UTP/CTP de novo Synthesis

- GTP + 3 H2O → Formate + 2 H+ + Diphosphate + 2 5 Diamino 6 hydroxy 4 5 phosphoribosylamino pyrimidine in the cytosol. GTP cyclohydrolase II, encoded by WP_058267136.1 or WP_058267606.1 or WP_074446921.1.
- H+ + H2O + 2 5 Diamino 6 hydroxy 4 5 phosphoribosylamino pyrimidine → 5-Amino-6-(5'-phosphoribosylamino)uracil + Ammonium in the cytosol. Diaminohydroxyphosphoribosylaminopyrimidine deaminase, encoded by WP_058267134.1.
Subsystem: Riboflavin metabolism

- Formate + Nicotinamide adenine dinucleotide → CO2 + Nicotinamide adenine dinucleotide - reduced in the cytosol. Formate dehydrogenase (EC 1.2.1.2), encoded by WP_058267830.1 and WP_058269602.1.
Subsystem: Methane metabolism

- CO2 + H+ + Ferredoxin (reduced form 4:2) → Formate + Ferredoxin (oxidized form 4:2) in the cytosol. Formate Dehydrogenase(Ferredoxin dependent), encoded by WP_058269733.1.
Subsystem: Wood Ljungadhl Pathway

- 5,6,7,8-Tetrahydrofolate + S Aminomethyldihydrolipoylprotein → 5,10-Methylenetetrahydrofolate + Ammonium + Dihydrolipolprotein in the cytosol. Glycine cleavage complex (EC 2.1.2.10), encoded by WP_058269739.1.
Subsystem: One carbon pool by folate

- D-Glucarate [extracellular space] + H+ [extracellular space] ⇌ D-Glucarate [cytosol] + H+ [cytosol]. D-glucarate transport via proton symport, reversible, no gene assigned.
Subsystem: Putative Transporters

- 2 Glyoxylate + H+ → 2-Hydroxy-3-oxopropanoate + CO2 in the cytosol. Glyoxalate carboligase (EC 4.1.1.47), encoded by WP_058267808.1.
- ATP + (R)-Glycerate → 3-Phospho-D-glycerate + ADP + H+ in the cytosol. Glycerate kinase (EC 2.7.1.31), encoded by WP_058267809.1 or WP_058268488.1.
Subsystem: Glyoxylate Metabolism

- Glycolate + O2 → Glyoxylate + Hydrogen peroxide in the cytosol. Glycolate oxidase (EC 1.1.3.15), encoded by WP_058269777.1 or WP_082641961.1.
- Glyoxylate + H2O + Nicotinamide adenine dinucleotide → 2 H+ + Nicotinamide adenine dinucleotide - reduced + Oxalate in the cytosol. Glyoxylate oxidase, encoded by WP_058266420.1 or WP_058269788.1.
Subsystem: Glyoxylate and dicarboxylate metabolism

- 1124 H2O + Glycogen (n=1500 repeat units) (glc alpha 1,4/6 glc) → 750 D-Glucose + 375 Maltose in the extracellular space. Glycogen hydrolysis by samylases, encoded by WP_058268775.1.
Subsystem: Glycogen Metabolism

- 2 Reduced glutathione + Hydrogen peroxide → Oxidized glutathione + 2 H2O in the cytosol. Glutathione peridoxase (EC 1.11.1.9), encoded by WP_058268913.1.
Subsystem: Glutathione metabolism

- H+ [extracellular space] + Isocitrate [extracellular space] ⇌ H+ [cytosol] + Isocitrate [cytosol]. Isocitrate transport inout via proton symport, encoded by WP_058269071.1.
Subsystem: ICIT transport

- Acetyl-CoA + 20 H+ + 7 Malonyl-CoA + 14 Nicotinamide adenine dinucleotide phosphate - reduced → 7 CO2 + 8 Coenzyme A + 6 H2O + Hexadecanoate (n-C16:0) + 14 Nicotinamide adenine dinucleotide phosphate in the cytosol. B-ketoacyl synthetase (palmitate, n-C16:0) (EC 2.3.1.85), encoded by WP_058266769.1 and WP_058266905.1.
Subsystem: Fatty acid elongation

- Potassium [cytosol] + H+ [extracellular space] → H+ [cytosol] + Potassium [extracellular space]. Potassium transport out via proton antiport, encoded by WP_058268006.1 or WP_058268007.1 or WP_058268008.1 or WP_058268011.1.
- Nitrite [cytosol] → Nitrite [extracellular space]. Nitrite transport, extracellular, encoded by WP_058268736.1.
Subsystem: Channel-type facilitator

- D-Lactate + Menaquinone 6 → Pyruvate + Menaquinol 6 in the cytosol. LDH D1, no gene assigned.
Subsystem: Respiratory chain

- H+ + Nicotinamide adenine dinucleotide phosphate - reduced + 0.5 O2 → H2O + Nicotinamide adenine dinucleotide phosphate in the cytosol. Mehler reaction (EC 1.6.3.2), encoded by WP_058267220.1.
Subsystem: Photosynthesis

- D-Glucose 6-phosphate → 1D-myo-Inositol 1-phosphate in the cytosol. Myo Inositol 1 phosphate synthase (EC 5.5.1.4), encoded by WP_058266558.1 or WP_058268511.1.
Subsystem: Inositol phosphate metabolism

- Coenzyme A + Nicotinamide adenine dinucleotide + Propanal ⇌ H+ + Nicotinamide adenine dinucleotide - reduced + Propanoyl-CoA in the cytosol. Methylmalonate-semialdehyde dehydrogenase (propanol) (EC 1.2.1.87), encoded by WP_058268969.1.
Subsystem: 1 2 Propanediol Catabolism

- Coenzyme A + Malonate semialdehyde + Nicotinamide adenine dinucleotide → Acetyl-CoA + CO2 + Nicotinamide adenine dinucleotide - reduced in the cytosol. Methylmalonate-semialdehyde dehydrogenase (malonic semialdehyde) (EC 1.2.1.27), encoded by WP_058268969.1 or WP_058269455.1.
Subsystem: Inositol Metabolism

- Maltoheptaose → Maltooligosyltrehalose in the cytosol. MOTS, encoded by WP_058266555.1.
- H2O + Maltooligosyltrehalose → Maltopentaose + Trehalose in the cytosol. MOTH, encoded by WP_058266556.1.
Subsystem: Sugar Metabolism

- H+ + Nicotinamide adenine dinucleotide - reduced + Menaquinone 7 → Nicotinamide adenine dinucleotide + Menaquinol 7 in the cytosol. NADH dehydrogenase  Menaquinone 7  no proton, encoded by WP_058268797.1.
- 2 H+ [cytosol] + Nitrate [cytosol] + Menaquinol 7 [cytosol] → H2O [cytosol] + Nitrite [cytosol] + 2 H+ [extracellular space] + Menaquinone 7 [cytosol]. Nitrate reductase, encoded by WP_058268723.1 and WP_058268735.1.
Subsystem: Membrane bioenergetics

- H+ + Nicotinate + 5-Phospho-alpha-D-ribose 1-diphosphate → Nicotinate D-ribonucleotide + Diphosphate in the cytosol. NAPRTase (EC 2.4.2.11), encoded by WP_058266981.1.
Subsystem: Nicotinate and nicotinamide metabolism

- H+ + Ammonia ⇌ Ammonium in the cytosol. Ammomnium proton dissociation, spontaneous (no gene).
Subsystem: Other

- ATP + H2O → ADP + H+ + Phosphate in the cytosol. Nucleoside-triphosphatase (ATP) (EC 3.6.4.9), encoded by WP_058267332.1 or WP_058267972.1 or WP_058268452.1.
- ATP + H2O → ADP + H+ + Phosphate in the cytosol. ATP maintenance requirement (EC 3.6.1.15, 3.6.1.3, 3.6.1.5), spontaneous (no gene).
Subsystem: Biomass and maintenance functions

- H+ + Pyruvate + Lipoamide → CO2 + S-Acetyldihydrolipoamide in the cytosol. Pyruvate dehydrogenase (lipoamide) (EC 1.2.4.1), encoded by WP_058266339.1 and WP_058269122.1.
- Coenzyme A + S-Acetyldihydrolipoamide ⇌ Acetyl-CoA + Dihydrolipoamide in the cytosol. Pyruvate dehydrogenase (dihydrolipoamide) reversible (EC 2.3.1.12), encoded by WP_058269123.1.
Subsystem: Gluconeogenesis

- ATP + Diphosphate → ADP + Inorganic triphosphate in the cytosol. Polyphosphate kinase, encoded by WP_058266475.1 or WP_058266608.1.
- ATP + Phosphate → ADP + Diphosphate in the cytosol. Polyphosphate kinase, encoded by WP_058266608.1.
Subsystem: Respiration

- D-4'-Phosphopantothenate + ATP + L-Cysteine → N-((R)-4-Phosphopantothenoyl)-L-cysteine + AMP + H+ + Diphosphate in the cytosol. 4'-Phosphopantothenate:L-cysteine ligase (EC 6.3.2.5), encoded by WP_058267403.1.
Subsystem: CoA Biosynthesis

- O2 + Pyridoxine → Hydrogen peroxide + Pyridoxal in the cytosol. Pyridoxine oxidase (EC 1.4.3.5), encoded by WP_058269208.1.
Subsystem: Vitamin B6 metabolism

- H2O + Raffinose → D-Fructose + Melibiose in the cytosol. Raffinose hydrolyzing enzyme (EC 3.2.1.26), encoded by WP_058269321.1.
Subsystem: Raffinose Metabolism

- H2O + Raffinose → D-Fructose + Melibiose in the periplasm. Raffinose hydrolase (EC 3.2.1.26), encoded by WP_058269321.1.
Subsystem: Alternate Carbon source

- Isochorismate + Succinic semialdehyde → 2-Succinyl-6-hydroxy-2,4-cyclohexadiene-1-carboxylate + Pyruvate in the cytosol. SHCHCS, encoded by WP_082641924.1.
- Fe2+ + Sirohydrochlorin 2 → 2 H+ + Siroheme in the cytosol. SHCHF2, encoded by WP_058266400.1.
Subsystem: Cofactor Metabolism

- D-Fructose 6-phosphate + UDPglucose → H+ + Sucrose 6-phosphate + UDP in the cytosol. Sucrose phosphate synthase (EC 2.4.1.14), no gene assigned.
Subsystem: Glycogen and sucrose metabolism

- H+ + Nicotinamide adenine dinucleotide phosphate - reduced + Succinyl-CoA ⇌ Coenzyme A + Nicotinamide adenine dinucleotide phosphate + Succinic semialdehyde in the cytosol. Succinyl-coA reductase (NADPH) (EC 1.2.1.76), encoded by WP_058268699.1.
Subsystem: Oxidoreduction of electron transfer metabolites

- DTDP-L-rhamnose + Nicotinamide adenine dinucleotide phosphate ⇌ DTDP-4-dehydro-6-deoxy-L-mannose + H+ + Nicotinamide adenine dinucleotide phosphate - reduced in the cytosol. DTDP-4-dehydrorhamnose reductase (EC 1.1.1.133), encoded by WP_058266730.1.
Subsystem: Lipopolysaccharide biosynthesis

- Hydrogen peroxide + Reduced thioredoxin → 2 H2O + Oxidized thioredoxin in the cytosol. Hydrogen peroxide reductase (thioredoxin) (EC 1.11.1.16), encoded by (WP_058266843.1 and WP_058269152.1) or (WP_058266843.1 and WP_058269712.1).
Subsystem: Cofactor and Prosthetic Group Metabolism

- DUMP + Reduced FMN + 5,10-Methylenetetrahydrofolate → DTMP + FMN + 5,6,7,8-Tetrahydrofolate in the cytosol. TMDSf (EC 2.1.1.45), no gene assigned.
Subsystem: Nucleotide interconversion

- 2-Oxoglutarate + L-Tryptophan ⇌ L-Glutamate + Indolepyruvate in the cytosol. Tryptophan transaminase (EC 2.6.1.27), encoded by WP_058266379.1 or WP_058266616.1 or WP_058267214.1 or WP_058269153.1 or WP_058269305.1.
Subsystem: Tryptophan metabolism

- H2O + UDP-N-acetyl-D-glucosamine → N-Acetyl-D-mannosamine + H+ + UDP in the cytosol. UDP-N-acetyl-D-glucosamine 2-epimerase (Hydrolysis) (EC 5.1.3.7), encoded by WP_058266310.1 or WP_058266337.1.
Subsystem: Aminosugar metabolism

- 2 H+ + H2O + Urea → CO2 + 2 Ammonium in the cytosol. Urease (EC 3.5.1.5), encoded by (WP_058268209.1 and WP_058268210.1 and WP_058268211.1) or (WP_058268205.1 and WP_058268206.1 and WP_058268207.1 and WP_058268208.1 and WP_058268209.1 and WP_058268210.1 and WP_058268211.1).
Subsystem: UREA CYCLE

- H2O + Xylan (12 backbone units, 3 glcur side chain) → Xylan (4 backbone units, 1 glcur side chain) + Xylan (8 backbone units, 2 glcur side chain) in the extracellular space. Xylanase (endo-acting) (extracellular), encoded by WP_058266416.1.
- H2O + Xylan (8 backbone units, 2 glcur side chain) → 2 Xylan (4 backbone units, 1 glcur side chain) in the extracellular space. Xylanase (endo-acting) (extracellular), encoded by WP_058266416.1.
Subsystem: Xylan Metabolism